A KEGG organism pathway
Organism: Lacticaseibacillus zeae (Prokaryotes > Bacteria > Bacilli > Lacticaseibacillus)
Genes are placed on KEGG's reference pathway by orthology. The organism may not use every step.

Reaction sequence 1
Step 1: beta-D-Glucose 6-phosphate => D-Glucono-1,5-lactone 6-phosphate. beta-D-Glucose 6-phosphate + NADP+ <=> D-Glucono-1,5-lactone 6-phosphate + NADPH + H+ (R02736, EC 1.1.1.363, 1.1.1.49). Catalysed by glucose-6-phosphate 1-dehydrogenase: KG087_01285, KG087_03625. Alternatively: beta-D-Glucose 6-phosphate + NAD+ <=> D-Glucono-1,5-lactone 6-phosphate + NADH + H+ (R10907, EC 1.1.1.363). Catalysed by glucose-6-phosphate 1-dehydrogenase: KG087_01285, KG087_03625.
Step 2: D-Glucono-1,5-lactone 6-phosphate => 6-Phospho-D-gluconate. D-Glucono-1,5-lactone 6-phosphate + H2O <=> 6-Phospho-D-gluconate (R02035, EC 3.1.1.31). Catalysed by 6-phosphogluconolactonase: KG087_04280.
Step 3: 6-Phospho-D-gluconate => D-Ribulose 5-phosphate. 6-Phospho-D-gluconate + NADP+ <=> D-Ribulose 5-phosphate + CO2 + NADPH + H+ (R01528, EC 1.1.1.44). Catalysed by 6-phosphogluconate dehydrogenase: gnd (KG087_01195), gndA (KG087_08015). Alternatively: 6-Phospho-D-gluconate + NAD+ <=> D-Ribulose 5-phosphate + CO2 + NADH + H+ (R10221, EC 1.1.1.343). Catalysed by 6-phosphogluconate dehydrogenase: gnd, gndA.

Reaction sequence 2
Step 1: D-Ribulose 5-phosphate + Formaldehyde <=> D-arabino-Hex-3-ulose 6-phosphate (R05338, EC 4.1.2.43). Catalysed by 3-hexulose-6-phosphate synthase: KG087_13955.
Step 2: D-arabino-Hex-3-ulose 6-phosphate <=> D-Fructose 6-phosphate (R05339, EC 5.3.1.27). Catalysed by 6-phospho-3-hexuloisomerase: KG087_01985, hxlB (KG087_13960).
Step 3: D-Fructose 6-phosphate => D-Fructose 1,6-bisphosphate. ATP + D-Fructose 6-phosphate <=> ADP + D-Fructose 1,6-bisphosphate (R00756, EC 2.7.1.11). Catalysed by 6-phosphofructokinase 1: pfkA (KG087_06550).
Step 4: D-Fructose 1,6-bisphosphate <=> D-Glyceraldehyde 3-phosphate. D-Fructose 1,6-bisphosphate <=> Glycerone phosphate + D-Glyceraldehyde 3-phosphate (R01068, EC 4.1.2.13). Catalysed by fructose-bisphosphate aldolase, class II: KG087_00815, fba (KG087_02165).

Reaction sequence 3 (genes listed for only part of it)
Step 1: beta-D-Glucose 6-phosphate => D-Glucono-1,5-lactone 6-phosphate. Reaction R02736 (KG087_01285, KG087_03625), as in step 1 of reaction sequence 1. Alternatively: Reaction R10907 (KG087_01285, KG087_03625), as in step 1 of reaction sequence 1.
Step 2: D-Glucono-1,5-lactone 6-phosphate => 6-Phospho-D-gluconate. Reaction R02035 (KG087_04280), as in step 2 of reaction sequence 1.
Step 3: 6-Phospho-D-gluconate => D-Ribulose 5-phosphate. Reaction R01528 (gnd, gndA), as in step 3 of reaction sequence 1. Alternatively: Reaction R10221 (gnd, gndA), as in step 3 of reaction sequence 1.
Step 4: D-Ribulose 5-phosphate <=> D-Xylulose 5-phosphate (R01529, EC 5.1.3.1). Catalysed by ribulose-phosphate 3-epimerase: KG087_01980, KG087_07715.
Step 5: From the product of step 3: D-Ribulose 5-phosphate <=> D-Ribose 5-phosphate. D-Ribose 5-phosphate <=> D-Ribulose 5-phosphate (R01056, EC 5.3.1.6). Catalysed by ribose 5-phosphate isomerase A: rpiA (KG087_13600).
Step 6: D-Ribose 5-phosphate + D-Xylulose 5-phosphate <=> Sedoheptulose 7-phosphate + D-Glyceraldehyde 3-phosphate. Reaction R01641. No gene is listed for this step.
Step 7: Sedoheptulose 7-phosphate + D-Glyceraldehyde 3-phosphate <=> D-Erythrose 4-phosphate + D-Fructose 6-phosphate. Reaction R08575. No gene is listed for this step.
Step 8: D-Erythrose 4-phosphate + D-Xylulose 5-phosphate <=> D-Fructose 6-phosphate + D-Glyceraldehyde 3-phosphate. Reaction R01067. No gene is listed for this step.
Step 9: D-Fructose 6-phosphate <=> alpha-D-Glucose 6-phosphate. alpha-D-Glucose 6-phosphate <=> D-Fructose 6-phosphate (R13199, EC 5.3.1.9). Catalysed by glucose-6-phosphate isomerase: KG087_05465.
Step 10: alpha-D-Glucose 6-phosphate <=> beta-D-Glucose 6-phosphate (R02739, EC 5.3.1.9). Catalysed by glucose-6-phosphate isomerase: KG087_05465.

Further reactions
  2-Dehydro-3-deoxy-6-phospho-D-gluconate <=> D-Glyceraldehyde 3-phosphate + Pyruvate (R05605, EC 4.1.2.14). Catalysed by 2-dehydro-3-deoxyphosphogluconate aldolase / (4S)-4-hydroxy-2-oxoglutarate aldolase: KG087_00195, KG087_01715, KG087_13350.
  D-Ribose 5-phosphate <=> 5-Phospho-alpha-D-ribose 1-diphosphate. ATP + D-Ribose 5-phosphate <=> AMP + 5-Phospho-alpha-D-ribose 1-diphosphate (R01049, EC 2.7.6.1). Catalysed by ribose-phosphate pyrophosphokinase: KG087_12830, KG087_14385.
  2-Dehydro-3-deoxy-D-gluconate => 2-Dehydro-3-deoxy-6-phospho-D-gluconate. ATP + 2-Dehydro-3-deoxy-D-gluconate <=> ADP + 2-Dehydro-3-deoxy-6-phospho-D-gluconate (R01541, EC 2.7.1.45). Catalysed by 2-dehydro-3-deoxygluconokinase: KG087_00200, KG087_00255, KG087_13950.
  D-Xylulose 5-phosphate => D-Glyceraldehyde 3-phosphate. D-Xylulose 5-phosphate + Orthophosphate <=> Acetyl phosphate + D-Glyceraldehyde 3-phosphate + H2O (R01621, EC 4.1.2.9). Catalysed by xylulose-5-phosphate/fructose-6-phosphate phosphoketolase: KG087_00855, KG087_13760.
  D-Fructose 1,6-bisphosphate => D-Fructose 6-phosphate. D-Fructose 1,6-bisphosphate + H2O <=> D-Fructose 6-phosphate + Orthophosphate (R00762, EC 3.1.3.11). Catalysed by fructose-1,6-bisphosphatase III: KG087_09500.
  alpha-D-Glucose 6-phosphate <=> beta-D-Fructose 6-phosphate (R02740, EC 5.3.1.9). Catalysed by glucose-6-phosphate isomerase: KG087_05465.
  D-Gluconic acid => 6-Phospho-D-gluconate. ATP + D-Gluconic acid <=> ADP + 6-Phospho-D-gluconate (R01737, EC 2.7.1.12). Catalysed by gluconokinase: gntK (KG087_01200).
  D-Ribose <=> D-Ribose 5-phosphate. ATP + D-Ribose <=> ADP + D-Ribose 5-phosphate (R01051, EC 2.7.1.15). Catalysed by ribokinase: rbsK (KG087_01665).
  alpha-D-Ribose 1-phosphate <=> D-Ribose 5-phosphate (R01057, EC 5.4.2.2, 5.4.2.7). Catalysed by phosphoglucomutase: KG087_04485; phosphopentomutase: KG087_01385, KG087_01810.
  2-Deoxy-D-ribose 1-phosphate <=> 2-Deoxy-D-ribose 5-phosphate (R02749, EC 5.4.2.7). Catalysed by phosphopentomutase: KG087_01385, KG087_01810.
  2-Deoxy-D-ribose 5-phosphate <=> D-Glyceraldehyde 3-phosphate. 2-Deoxy-D-ribose 5-phosphate <=> D-Glyceraldehyde 3-phosphate + Acetaldehyde (R01066, EC 4.1.2.4). Catalysed by deoxyribose-phosphate aldolase: deoC (KG087_01380).
  Deoxyribose <=> 2-Deoxy-D-ribose 5-phosphate. 2-Deoxy-D-ribose 5-phosphate + ADP <=> Deoxyribose + ATP (R02750, EC 2.7.1.15). Catalysed by ribokinase: rbsK.

This pathway is Pentose phosphate pathway - Lacticaseibacillus zeae.
KEGG pathway lze00030
Class: Metabolism > Carbohydrate metabolism

Modules complete in this genome
  Glucuronate degradation, glucuronate => pyruvate + glyceraldehyde-3P (M00061)
  Formaldehyde assimilation, ribulose monophosphate pathway (M00345)
  PRPP biosynthesis, ribose-5P => PRPP (M00005)
  Pentose phosphate pathway, oxidative phase, glucose-6P => ribulose-5P (M00006)
  Pentose phosphate pathway, archaea, fructose-6P => ribose-5P (M00580)
